Pathway: Histidine metabolism - Pseudonocardia sp. EC080619-01
KEGG pathway pecq00340
Organism: Pseudonocardia sp. EC080619-01 (Prokaryotes > Bacteria > Actinomycetota > Pseudonocardia)
Genes are placed on KEGG's reference pathway by orthology. The organism may not use every step.
Class: Metabolism > Amino acid metabolism

[Histidine biosynthesis, PRPP => histidine (module M00026, complete in this genome)]
Step 1: 5-Phospho-alpha-D-ribose 1-diphosphate <=> 1-(5-Phospho-D-ribosyl)-ATP. 1-(5-Phospho-D-ribosyl)-ATP + Diphosphate <=> ATP + 5-Phospho-alpha-D-ribose 1-diphosphate (R01071, EC 2.4.2.17). Catalysed by ATP phosphoribosyltransferase: AD017_26510.
Step 2: 1-(5-Phospho-D-ribosyl)-ATP => Phosphoribosyl-AMP. 1-(5-Phospho-D-ribosyl)-ATP + H2O <=> Phosphoribosyl-AMP + Diphosphate (R04035, EC 3.6.1.31). Catalysed by phosphoribosyl-ATP pyrophosphohydrolase: hisE (AD017_26505).
Step 3: Phosphoribosyl-AMP => 5-(5-Phospho-D-ribosylaminoformimino)-1-(5-phosphoribosyl)-imidazole-4-carboxamide. Phosphoribosyl-AMP + H2O <=> 5-(5-Phospho-D-ribosylaminoformimino)-1-(5-phosphoribosyl)-imidazole-4-carboxamide (R04037, EC 3.5.4.19). Catalysed by phosphoribosyl-AMP cyclohydrolase: AD017_02540.
Step 4: 5-(5-Phospho-D-ribosylaminoformimino)-1-(5-phosphoribosyl)-imidazole-4-carboxamide <=> N-(5'-Phospho-D-1'-ribulosylformimino)-5-amino-1-(5''-phospho-D-ribosyl)-4-imidazolecarboxamide (R04640, EC 5.3.1.16). Catalysed by phosphoribosyl isomerase A: AD017_02550.
Step 5: N-(5'-Phospho-D-1'-ribulosylformimino)-5-amino-1-(5''-phospho-D-ribosyl)-4-imidazolecarboxamide => D-erythro-1-(Imidazol-4-yl)glycerol 3-phosphate. N-(5'-Phospho-D-1'-ribulosylformimino)-5-amino-1-(5''-phospho-D-ribosyl)-4-imidazolecarboxamide + L-Glutamine <=> D-erythro-1-(Imidazol-4-yl)glycerol 3-phosphate + 1-(5'-Phosphoribosyl)-5-amino-4-imidazolecarboxamide + L-Glutamate (R04558, EC 4.3.2.10). Catalysed by imidazole glycerol-phosphate synthase subunit HisF: AD017_02545; imidazole glycerol-phosphate synthase subunit HisH: AD017_02590.
Step 6: D-erythro-1-(Imidazol-4-yl)glycerol 3-phosphate => 3-(Imidazol-4-yl)-2-oxopropyl phosphate. D-erythro-1-(Imidazol-4-yl)glycerol 3-phosphate <=> 3-(Imidazol-4-yl)-2-oxopropyl phosphate + H2O (R03457, EC 4.2.1.19). Catalysed by imidazoleglycerol-phosphate dehydratase: AD017_02615.
Step 7: 3-(Imidazol-4-yl)-2-oxopropyl phosphate <=> L-Histidinol phosphate. L-Histidinol phosphate + 2-Oxoglutarate <=> 3-(Imidazol-4-yl)-2-oxopropyl phosphate + L-Glutamate (R03243, EC 2.6.1.9). Catalysed by histidinol-phosphate aminotransferase: AD017_02095, AD017_02620, AD017_12415.
Step 8: L-Histidinol phosphate => L-Histidinol. L-Histidinol phosphate + H2O <=> L-Histidinol + Orthophosphate (R03013, EC 3.1.3.15). Catalysed by histidinol-phosphatase: AD017_18005.
Step 9: L-Histidinol => L-Histidinal. L-Histidinol + NAD+ <=> L-Histidinal + NADH + H+ (R03012, EC 1.1.1.23). Catalysed by histidinol dehydrogenase: AD017_02625.
Step 10: L-Histidinal => L-Histidine. L-Histidinal + H2O + NAD+ <=> L-Histidine + NADH + H+ (R01163, EC 1.1.1.23). Catalysed by histidinol dehydrogenase: AD017_02625.

[Ergothioneine biosynthesis, bacteria, histidine => ergothioneine (module M01062, partly present)]
Step 1: L-Glutamate + L-Cysteine => gamma-L-Glutamyl-L-cysteine. Reaction R00894. No gene is listed for this step.
Step 2: New starting compound: L-Histidine => Hercynine. L-Histidine + 3 S-Adenosyl-L-methionine + H+ <=> Hercynine + 3 S-Adenosyl-L-homocysteine (R01169, EC 2.1.1.44). Catalysed by L-histidine Nalpha-methyltransferase: AD017_25025.
Step 3: gamma-L-Glutamyl-L-cysteine + Hercynine => gamma-L-Glutamyl-S-(hercyn-2-yl)-L-cysteine S-oxide. Hercynine + gamma-L-Glutamyl-L-cysteine + Oxygen <=> gamma-L-Glutamyl-S-(hercyn-2-yl)-L-cysteine S-oxide + H2O (R11013, EC 1.14.99.50). Catalysed by gamma-glutamyl hercynylcysteine S-oxide synthase: AD017_25015.
Step 4: gamma-L-Glutamyl-S-(hercyn-2-yl)-L-cysteine S-oxide => S-(Hercyn-2-yl)-L-cysteine S-oxide. gamma-L-Glutamyl-S-(hercyn-2-yl)-L-cysteine S-oxide + H2O <=> S-(Hercyn-2-yl)-L-cysteine S-oxide + L-Glutamate (R11021, EC 3.5.1.118). Catalysed by gamma-glutamyl hercynylcysteine S-oxide hydrolase: AD017_25020.
Step 5: S-(Hercyn-2-yl)-L-cysteine S-oxide => Ergothioneine. Reaction R11023. No gene is listed for this step.

[Further reactions]
- Imidazole-4-acetaldehyde => Imidazole-4-acetate. Imidazole-4-acetaldehyde + NAD+ + H2O <=> Imidazole-4-acetate + NADH + H+ (R04065, EC 1.2.1.3). Catalysed by aldehyde dehydrogenase (NAD+): AD017_07990, AD017_08060, AD017_11970, AD017_19910, AD017_20345, AD017_26875, AD017_27485, AD017_28395, AD017_30300.

[Modules complete in this genome]
- Histidine biosynthesis, PRPP => histidine (M00026)
